Hypericibacter-adhaerens (paromita98/RECONSTRUCTION-OF-GENOME-SCALE-METABOLIC-MODEL): 3-chlorocatechol degradation II (ortho)
Organism: Hypericibacter adhaerens
3 reactions.

1. 3-oxoadipate:NAD+ oxidoreductase, EC 1.3.1.32
   H+ + NADH + Maleylacetate => NAD + 3-Oxoadipate  (cytosol)

2. 3-oxoadipate:NADP+ oxidoreductase, EC 1.3.1.32
   H+ + NADPH + Maleylacetate => NADP + 3-Oxoadipate  (cytosol)

3. maleylacetate reductase, EC 1.3.1.32
   H+ + NADH + 5-Methylmaleylacetate => NAD + 2-Methyl-3-oxoadipate  (cytosol)